AMP biosynthesis via de novo pathway in Aminobacterium colombiense DSM 12261

Class: Purine metabolism. Proteins placed by automatic annotation (unreviewed entries).

Sub-pathway: AMP from IMP
Step 1 of 2: adenylosuccinate synthase (EC 6.3.4.4). Genes: purA (Amico_1454, D5EG89)
  IMP + L-aspartate + GTP = N(6)-(1,2-dicarboxyethyl)-AMP + GDP + phosphate + 2 H(+) [RHEA:15753]
Step 2 of 2: adenylosuccinate lyase (EC 4.3.2.2). Genes: Amico_1048 (D5EF40)
  N(6)-(1,2-dicarboxyethyl)-AMP = fumarate + AMP [RHEA:16853]
  (2S)-2-[5-amino-1-(5-phospho-beta-D-ribosyl)imidazole-4-carboxamido]succinate = 5-amino-1-(5-phospho-beta-D-ribosyl)imidazole-4-carboxamide + fumarate [RHEA:23920]
